# External stimuli response > toxic compounds > arsenic > vacuolar sequestration

Organism: Panicum hallii
Source: MapMan bin assignment (PLAZA 5.0)

External stimuli response > toxic compounds > arsenic > vacuolar sequestration > glutathione S-conjugate transporter (1):
Pahal.7G294700

Identifier: 26.7.2.4
Parent bin: External stimuli response > toxic compounds > arsenic
Child terms with annotated genes: External stimuli response > toxic compounds > arsenic > vacuolar sequestration > glutathione S-conjugate transporter (1)
